A KEGG organism pathway
Organism: Kosakonia sp. MUSA4 (Prokaryotes > Bacteria > Enterobacteria > Kosakonia)
Genes are placed on KEGG's reference pathway by orthology. The organism may not use every step.

Reaction sequence 1 (genes listed for only part of it)
(1) GTP => Formamidopyrimidine nucleoside triphosphate. GTP + H2O <=> Formamidopyrimidine nucleoside triphosphate (R00428, EC 3.5.4.16). Catalysed by GTP cyclohydrolase IA: C0557_16960.
(2) Formamidopyrimidine nucleoside triphosphate => 2,5-Diaminopyrimidine nucleoside triphosphate. Formamidopyrimidine nucleoside triphosphate + H2O <=> 2,5-Diaminopyrimidine nucleoside triphosphate + Formate (R05046, EC 3.5.4.16). Catalysed by GTP cyclohydrolase IA: C0557_16960.
(3) 2,5-Diaminopyrimidine nucleoside triphosphate <=> 2,5-Diamino-6-(5'-triphosphoryl-3',4'-trihydroxy-2'-oxopentyl)-amino-4-oxopyrimidine (R05048, EC 3.5.4.16). Catalysed by GTP cyclohydrolase IA: C0557_16960.
(4) 2,5-Diamino-6-(5'-triphosphoryl-3',4'-trihydroxy-2'-oxopentyl)-amino-4-oxopyrimidine => 7,8-Dihydroneopterin 3'-triphosphate. 7,8-Dihydroneopterin 3'-triphosphate + H2O <=> 2,5-Diamino-6-(5'-triphosphoryl-3',4'-trihydroxy-2'-oxopentyl)-amino-4-oxopyrimidine (R04639, EC 3.5.4.16). Catalysed by GTP cyclohydrolase IA: C0557_16960.
(5) 7,8-Dihydroneopterin 3'-triphosphate => Dihydroneopterin phosphate. 7,8-Dihydroneopterin 3'-triphosphate + H2O <=> Dihydroneopterin phosphate + Diphosphate (R04638, EC 3.6.1.67). Catalysed by dihydroneopterin triphosphate diphosphatase: C0557_14905.
(6) Dihydroneopterin phosphate => 7,8-Dihydroneopterin. Reaction R04621. No gene is listed for this step.
  Alternative to steps 5-6: 7,8-Dihydroneopterin 3'-triphosphate => 7,8-Dihydroneopterin. 7,8-Dihydroneopterin 3'-triphosphate + 3 H2O <=> 7,8-Dihydroneopterin + 3 Orthophosphate (R04620, EC 3.1.3.1). Catalysed by alkaline phosphatase: C0557_04805.
(7) 7,8-Dihydroneopterin => 6-(Hydroxymethyl)-7,8-dihydropterin. 7,8-Dihydroneopterin <=> Glycolaldehyde + 6-(Hydroxymethyl)-7,8-dihydropterin (R03504, EC 4.1.2.25). Catalysed by 7,8-dihydroneopterin aldolase/epimerase/oxygenase: folB (C0557_22950).
(8) 6-(Hydroxymethyl)-7,8-dihydropterin => 6-Hydroxymethyl-7,8-dihydropterin diphosphate. ATP + 6-(Hydroxymethyl)-7,8-dihydropterin <=> AMP + 6-Hydroxymethyl-7,8-dihydropterin diphosphate (R03503, EC 2.7.6.3). Catalysed by 2-amino-4-hydroxy-6-hydroxymethyldihydropteridine diphosphokinase: C0557_03330.
(9) From the product of step 7: 6-(Hydroxymethyl)-7,8-dihydropterin => Dihydropteroate. 6-(Hydroxymethyl)-7,8-dihydropterin + 4-Aminobenzoate <=> Dihydropteroate + H2O (R03066, EC 2.5.1.15). Catalysed by dihydropteroate synthase: C0557_23440.
(10) From the product of step 8: 6-Hydroxymethyl-7,8-dihydropterin diphosphate => Dihydropteroate. 6-Hydroxymethyl-7,8-dihydropterin diphosphate + 4-Aminobenzoate <=> Diphosphate + Dihydropteroate (R03067, EC 2.5.1.15). Catalysed by dihydropteroate synthase: C0557_23440.
(11) Dihydropteroate => Dihydrofolate. ATP + Dihydropteroate + L-Glutamate <=> ADP + Orthophosphate + Dihydrofolate (R02237, EC 6.3.2.12, 6.3.2.17). Catalysed by dihydrofolate synthase / folylpolyglutamate synthase: C0557_17525.
(12) Dihydrofolate <=> Tetrahydrofolate. Tetrahydrofolate + NAD+ <=> Dihydrofolate + NADH + H+ (R00936, EC 1.5.1.3). Catalysed by dihydrofolate reductase: C0557_02905. Alternatively: Tetrahydrofolate + NADP+ <=> Dihydrofolate + NADPH + H+ (R00939, EC 1.5.1.3). Catalysed by dihydrofolate reductase: C0557_02905.

Reaction sequence 2
(1) GTP => Formamidopyrimidine nucleoside triphosphate. Reaction R00428 (C0557_16960), as in step 1 of reaction sequence 1.
(2) Formamidopyrimidine nucleoside triphosphate => 2,5-Diaminopyrimidine nucleoside triphosphate. Reaction R05046 (C0557_16960), as in step 2 of reaction sequence 1.
(3) 2,5-Diaminopyrimidine nucleoside triphosphate => 2,5-Diamino-6-(5'-triphosphoryl-3',4'-trihydroxy-2'-oxopentyl)-amino-4-oxopyrimidine. Reaction R05048 (C0557_16960), as in step 3 of reaction sequence 1.
(4) 2,5-Diamino-6-(5'-triphosphoryl-3',4'-trihydroxy-2'-oxopentyl)-amino-4-oxopyrimidine => 7,8-Dihydroneopterin 3'-triphosphate. Reaction R04639 (C0557_16960), as in step 4 of reaction sequence 1.
(5) 7,8-Dihydroneopterin 3'-triphosphate => 6-Carboxy-5,6,7,8-tetrahydropterin. 7,8-Dihydroneopterin 3'-triphosphate + H2O <=> 6-Carboxy-5,6,7,8-tetrahydropterin + Acetaldehyde + Triphosphate (R09959, EC 4.1.2.50). Catalysed by 6-pyruvoyltetrahydropterin/6-carboxytetrahydropterin synthase: queD (C0557_03830).
(6) 6-Carboxy-5,6,7,8-tetrahydropterin => 7-Carboxy-7-carbaguanine. 6-Carboxy-5,6,7,8-tetrahydropterin <=> 7-Carboxy-7-carbaguanine + Ammonia (R10002, EC 4.3.99.3). Catalysed by 7-carboxy-7-deazaguanine synthase: C0557_03825.
(7) 7-Carboxy-7-carbaguanine => 7-Cyano-7-carbaguanine. 2 ATP + Ammonia + 7-Carboxy-7-carbaguanine <=> 2 AMP + 2 Diphosphate + 7-Cyano-7-carbaguanine (R09978, EC 6.3.4.20). Catalysed by 7-cyano-7-deazaguanine synthase: C0557_05225.
(8) 7-Cyano-7-carbaguanine => 7-Aminomethyl-7-carbaguanine. 7-Aminomethyl-7-carbaguanine + 2 NADP+ <=> 7-Cyano-7-carbaguanine + 2 NADPH + 2 H+ (R07605, EC 1.7.1.13). Catalysed by 7-cyano-7-deazaguanine reductase: C0557_03745.

Reaction sequence 3
(1) GTP => (8S)-3',8-Cyclo-7,8-dihydroguanosine 5'-triphosphate. GTP + S-Adenosyl-L-methionine + Reduced acceptor <=> (8S)-3',8-Cyclo-7,8-dihydroguanosine 5'-triphosphate + 5'-Deoxyadenosine + L-Methionine + Acceptor (R09394, EC 4.1.99.22). Catalysed by GTP 3',8-cyclase: C0557_07405.
(2) (8S)-3',8-Cyclo-7,8-dihydroguanosine 5'-triphosphate => Precursor Z. (8S)-3',8-Cyclo-7,8-dihydroguanosine 5'-triphosphate + H2O <=> Precursor Z + Diphosphate (R11372, EC 4.6.1.17). Catalysed by cyclic pyranopterin monophosphate synthase: moaC (C0557_07415).
(3) Precursor Z => Molybdopterin. Precursor Z + 2 Thiocarboxy-[sulfur-carrier protein] <=> Molybdopterin + 2 Sulfur-carrier protein (R09395, EC 2.8.1.12). Catalysed by molybdopterin synthase catalytic subunit: C0557_07425.
(4) Molybdopterin => Adenylated molybdopterin. ATP + Molybdopterin <=> Diphosphate + Adenylated molybdopterin (R09726, EC 2.7.7.75). Catalysed by molybdopterin adenylyltransferase: moaB (C0557_07410); molybdopterin adenylyltransferase: C0557_02755.
(5) Adenylated molybdopterin => Molybdoenzyme molybdenum cofactor. Adenylated molybdopterin + Molybdate <=> Molybdoenzyme molybdenum cofactor + AMP + H2O (R09735, EC 2.10.1.1). Catalysed by molybdopterin molybdotransferase: C0557_07695.

Further reactions
  GTP => 2,5-Diamino-6-(5-phospho-D-ribosylamino)pyrimidin-4(3H)-one. GTP + 4 H2O <=> Formate + 2,5-Diamino-6-(5-phospho-D-ribosylamino)pyrimidin-4(3H)-one + 2 Orthophosphate (R00425, EC 3.5.4.25). Catalysed by GTP cyclohydrolase II: ribA (C0557_13105).
  7,8-Dihydroneopterin 3'-triphosphate => 6-Pyruvoyltetrahydropterin. 7,8-Dihydroneopterin 3'-triphosphate <=> 6-Pyruvoyltetrahydropterin + Triphosphate (R04286, EC 4.2.3.12). Catalysed by 6-pyruvoyltetrahydropterin/6-carboxytetrahydropterin synthase: queD.
  7,8-Dihydroneopterin => 7,8-Dihydroxanthopterin. 7,8-Dihydroneopterin + Oxygen <=> 7,8-Dihydroxanthopterin + Formate + Glycolaldehyde (R11037, EC 1.13.11.81). Catalysed by 7,8-dihydroneopterin aldolase/epimerase/oxygenase: folB.
  7,8-Dihydroneopterin <=> 7,8-Dihydromonapterin (R11073, EC 5.1.99.8). Catalysed by 7,8-dihydroneopterin aldolase/epimerase/oxygenase: folB.
  Dihydrofolate <=> Folate. Dihydrofolate + NAD+ <=> Folate + NADH + H+ (R02235, EC 1.5.1.3). Catalysed by dihydrofolate reductase: C0557_02905.
  Folate => Tetrahydrofolate. Tetrahydrofolate + 2 NAD+ <=> Folate + 2 NADH + 2 H+ (R00937, EC 1.5.1.3). Catalysed by dihydrofolate reductase: C0557_02905.
  Tetrahydrofolate <=> THF-L-glutamate. ATP + Tetrahydrofolate + L-Glutamate <=> ADP + Orthophosphate + THF-L-glutamate (R00942, EC 6.3.2.17). Catalysed by dihydrofolate synthase / folylpolyglutamate synthase: C0557_17525.
  Folate => Tetrahydrofolate. Tetrahydrofolate + 2 NADP+ <=> Folate + 2 NADPH + 2 H+ (R00940, EC 1.5.1.3). Catalysed by dihydrofolate reductase: C0557_02905.
  Dihydrofolate <=> Folate. Dihydrofolate + NADP+ <=> Folate + NADPH + H+ (R02236, EC 1.5.1.3). Catalysed by dihydrofolate reductase: C0557_02905.
  7,8-Dihydrobiopterin => Tetrahydrobiopterin. Tetrahydrobiopterin + NADP+ <=> 7,8-Dihydrobiopterin + NADPH + H+ (R11765, EC 1.5.1.3). Catalysed by dihydrofolate reductase: C0557_02905.
  Molybdoenzyme molybdenum cofactor => Guanylyl molybdenum cofactor. Molybdoenzyme molybdenum cofactor + GTP <=> Guanylyl molybdenum cofactor + Diphosphate (R11581, EC 2.7.7.77). Catalysed by molybdenum cofactor guanylyltransferase: mobA (C0557_26390).
  Chorismate => 4-Amino-4-deoxychorismate. Chorismate + L-Glutamine <=> 4-Amino-4-deoxychorismate + L-Glutamate (R01716, EC 2.6.1.85). Catalysed by para-aminobenzoate synthetase component II: C0557_24285; para-aminobenzoate synthetase component I: pabB (C0557_14575).
  4-Amino-4-deoxychorismate => 4-Aminobenzoate. 4-Amino-4-deoxychorismate <=> 4-Aminobenzoate + Pyruvate (R05553, EC 4.1.3.38). Catalysed by 4-amino-4-deoxychorismate lyase: C0557_09245.
  THF-polyglutamate <=> THF-polyglutamate. ATP + THF-polyglutamate(n) + L-Glutamate <=> ADP + Orthophosphate + THF-polyglutamate(n+1) (R04241, EC 6.3.2.17). Catalysed by dihydrofolate synthase / folylpolyglutamate synthase: C0557_17525.

Name of this pathway: Folate biosynthesis - Kosakonia sp. MUSA4
KEGG pathway kou00790
Class: Metabolism > Metabolism of cofactors and vitamins

Modules complete in this genome
  Tetrahydrofolate biosynthesis, GTP => THF (M00126)
  Molybdenum cofactor biosynthesis, GTP => molybdenum cofactor (M00880)
  PreQ1 biosynthesis, GTP => 7-Aminomethyl-7-deazaguanine (M00988)
